Tetrahydrofolate biosynthesis in Cafeteria roenbergensis

Class: Cofactor biosynthesis. Proteins placed by automatic annotation (unreviewed entries).

Sub-pathway: 5,6,7,8-tetrahydrofolate from 7,8-dihydrofolate
Step 1 of 1: dihydrofolate reductase (EC 1.5.1.3); thymidylate synthase (EC 2.1.1.45). Genes: FNF29_01181 (A0A5A8CUF8)
  (6S)-5,6,7,8-tetrahydrofolate + NADP(+) = 7,8-dihydrofolate + NADPH + H(+) [RHEA:15009]
  dUMP + (6R)-5,10-methylene-5,6,7,8-tetrahydrofolate = 7,8-dihydrofolate + dTMP [RHEA:12104]
